One subsystem of AGORA2 Mobiluncus curtisii ATCC 51333, a genome-scale metabolic model of Mobiluncus curtisii ATCC 51333, version 2.01: 4 reactions and 1 gene.
Reactions are grouped by the subsystem they have in other AGORA2 strains.

reaction | equation | compartment | EC | gene rule | PMID
1,7-dimethylxanthine:oxygen oxidoreductase | H2O + O2 + Paraxanthine -> 1,7-Dimethyluric acid + Hydrogen peroxide | cytoplasm | - | WP_004008801.1 | -
1-methylxanthine:oxygen oxidoreductase | 1-Methylxanthine + H2O + O2 -> 1-Methyluric acid + Hydrogen peroxide | cytoplasm | - | WP_004008801.1 | -
3,7-dimethylxanthine:oxygen oxidoreductase | 3,7-Dimethylxanthine + H2O + O2 -> 3,7-Dimethyluric acid + Hydrogen peroxide | cytoplasm | - | WP_004008801.1 | -
7-methylxanthine:oxygen oxidoreductase | 7-Methylxanthine + H2O + O2 -> 7-Methyluric acid + Hydrogen peroxide | cytoplasm | - | WP_004008801.1 | -

Subsystem: Caffeine metabolism